Protoporphyrin-IX biosynthesis in Portunus trituberculatus

Class: Porphyrin-containing compound metabolism. Proteins placed by automatic annotation (unreviewed entries).

Sub-pathway: coproporphyrinogen-III from 5-aminolevulinate
Step 3 of 4: uroporphyrinogen-III synthase (EC 4.2.1.75). Genes: UROS (E2C01_060787, A0A5B7HCF8)
  hydroxymethylbilane = uroporphyrinogen III + H2O [RHEA:18965]

Sub-pathway: protoporphyrin-IX from protoporphyrinogen-IX
Step 1 of 1: protoporphyrinogen oxidase (EC 1.3.3.4). Genes: PPOX (E2C01_017647, A0A5B7DTG0)
  protoporphyrinogen IX + 3 O2 = protoporphyrin IX + 3 H2O2 [RHEA:25576]

Not placed at a step:
Other members. Genes: HMBS (E2C01_000899, A0A5B7CGC5), Coprox_1 (E2C01_015426, A0A5B7DLI1), Coprox_0 (E2C01_043712, A0A5B7FWU4)
